Biotin biosynthesis in Dermatobacter hominis Kera-3

Genome GCF_020715685.1 (Actinomycetota); 7 of 8 orthologous groups present.

- UbiE, Ubiquinone/menaquinone biosynthesis C-methylase UbiE/MenG (COG2226): LH044_RS00390 (WP_227757816.1, 250 aa), LH044_RS00665 (WP_227757870.1, 263 aa), LH044_RS01925 (WP_227758109.1, 212 aa), LH044_RS02795 (WP_227758277.1, 260 aa), LH044_RS04235 (WP_227758556.1, 246 aa), LH044_RS05845 (WP_227758862.1, 265 aa), LH044_RS10025 (WP_227759891.1, 263 aa), LH044_RS11410 (WP_227755711.1, 418 aa), LH044_RS11470 (WP_227755723.1, 311 aa), LH044_RS13300 (WP_227756069.1, 254 aa), LH044_RS14860 (WP_227756368.1, 288 aa), LH044_RS15700 (WP_227756531.1, 215 aa), LH044_RS15720 (WP_227756535.1, 284 aa), LH044_RS16815 (WP_227756745.1, 256 aa), LH044_RS16980 (WP_227756777.1, 247 aa), LH044_RS17385 (WP_227756857.1, 234 aa), LH044_RS18660 (WP_227757101.1, 264 aa), LH044_RS19205 (WP_227757249.1, 254 aa), LH044_RS19910 (WP_227757389.1, 466 aa)
- CypX, Cytochrome P450 (COG2124; EC 1.14.14.46): LH044_RS03090 (WP_227758335.1, 408 aa), LH044_RS03600 (WP_227758436.1, 400 aa), LH044_RS03725 (WP_227758459.1, 429 aa), LH044_RS03825 (WP_227758478.1, 394 aa), LH044_RS03835 (WP_227758480.1, 398 aa), LH044_RS03840 (WP_227758481.1, 437 aa), LH044_RS04015 (WP_227758513.1, 400 aa), LH044_RS04060 (WP_227758522.1, 436 aa), LH044_RS05620 (WP_227758819.1, 422 aa), LH044_RS05880 (WP_227758868.1, 400 aa), LH044_RS07640 (WP_227759217.1, 472 aa), LH044_RS07650 (WP_227759220.1, 416 aa), LH044_RS08935 (WP_227759681.1, 401 aa), LH044_RS08940 (WP_227759682.1, 395 aa), LH044_RS09145 (WP_227759721.1, 415 aa), LH044_RS12840 (WP_227755981.1, 397 aa), LH044_RS14535 (WP_227756304.1, 402 aa), LH044_RS15165 (WP_227756425.1, 452 aa), LH044_RS15170 (WP_227756426.1, 422 aa), LH044_RS15500 (WP_227756491.1, 420 aa), LH044_RS16665 (WP_227756715.1, 418 aa), LH044_RS17015 (WP_227756784.1, 407 aa), LH044_RS17150 (WP_227756810.1, 426 aa), LH044_RS17515 (WP_227756882.1, 421 aa), LH044_RS18150 (WP_227757002.1, 415 aa), LH044_RS18825 (WP_227757172.1, 396 aa), LH044_RS19100 (WP_227757229.1, 430 aa)
  a C2-C8-saturated long-chain fatty acyl-[ACP] + 2 reduced [flavodoxin] + 3 O2 = 6-carboxyhexanoyl-[ACP] + a fatty aldehyde + 2 oxidized [flavodoxin] + 3 H2O + 3 H(+)
- BioF, 7-keto-8-aminopelargonate synthetase (COG0156; EC 2.3.1.47): LH044_RS10745 (WP_227760030.1, 631 aa)
  6-carboxyhexanoyl-[ACP] + L-alanine + H(+) = (8S)-8-amino-7-oxononanoate + holo-[ACP] + CO2
- BioA, Adenosylmethionine-8-amino-7-oxononanoate aminotransferase (COG0161; EC 2.6.1.62): LH044_RS10740 (WP_227760029.1, 453 aa), LH044_RS18475 (WP_227757065.1, 465 aa), LH044_RS18735 (WP_227757118.1, 454 aa)
  (8S)-8-amino-7-oxononanoate + S-adenosyl-L-methionine = S-adenosyl-4-methylsulfanyl-2-oxobutanoate + (7R,8S)-7,8-diammoniononanoate
- BioD, Dethiobiotin synthetase (COG0132; EC 6.3.3.3): LH044_RS10745 (WP_227760030.1, 631 aa)
  (7R,8S)-7,8-diammoniononanoate + CO2 + ATP = (4R,5S)-dethiobiotin + ADP + phosphate + 3 H(+)
- BioB, Biotin synthase (COG0502; EC 2.8.1.6): LH044_RS19075 (WP_227757225.1, 399 aa)
  (4R,5S)-dethiobiotin + (sulfur carrier)-SH + 2 reduced [2Fe-2S]-[ferredoxin] + 2 S-adenosyl-L-methionine = (sulfur carrier)-H + biotin + 2 5'-deoxyadenosine + 2 L-methionine + 2 oxidized [2Fe-2S]-[ferredoxin]
- BirA2, Biotin-protein ligase (COG0340; EC 6.3.4.15): LH044_RS19935 (WP_227757394.1, 275 aa)
  biotin + L-lysyl-[protein] + ATP = N(6)-biotinyl-L-lysyl-[protein] + AMP + diphosphate + H(+)
Not found in this genome: BioW (COG1424)
